Organism: Actinoalloteichus hoggarensis DSM 45943, genome GCF_002234535.1 (Actinomycetota); 11 of 11 orthologous groups of one pathway present.

- MurA, UDP-N-acetylglucosamine enolpyruvyl transferase (COG0766; EC 2.5.1.7): AHOG_RS06855 (WP_093940596.1, 422 aa)
  phosphoenolpyruvate + UDP-N-acetyl-alpha-D-glucosamine = UDP-N-acetyl-3-O-(1-carboxyvinyl)-alpha-D-glucosamine + phosphate
- MurB, UDP-N-acetylmuramate dehydrogenase (COG0812; 1.3.1.98): AHOG_RS02115 (WP_245856513.1, 370 aa)
  UDP-N-acetyl-alpha-D-muramate + NADP(+) = UDP-N-acetyl-3-O-(1-carboxyvinyl)-alpha-D-glucosamine + NADPH + H(+)
- MurC, UDP-N-acetylmuramate-alanine ligase (COG0773; EC 6.3.2.8): AHOG_RS09060 (WP_093944303.1, 483 aa)
  UDP-N-acetyl-alpha-D-muramate + L-alanine + ATP = UDP-N-acetyl-alpha-D-muramoyl-L-alanine + ADP + phosphate + H(+)
- MurD, UDP-N-acetylmuramoylalanine-D-glutamate ligase (COG0771; EC 6.3.2.9): AHOG_RS09045 (WP_245856659.1, 527 aa)
  UDP-N-acetyl-alpha-D-muramoyl-L-alanine + D-glutamate + ATP = UDP-N-acetyl-alpha-D-muramoyl-L-alanyl-D-glutamate + ADP + phosphate + H(+)
- MurE, UDP-N-acetylmuramyl tripeptide synthase (COG0769; EC 6.3.2.13): AHOG_RS09030 (WP_093940943.1, 513 aa)
  UDP-N-acetyl-alpha-D-muramoyl-L-alanyl-D-glutamate + meso-2,6-diaminopimelate + ATP = UDP-N-acetyl-alpha-D-muramoyl-L-alanyl-gamma-D-glutamyl-meso-2,6-diaminopimelate + ADP + phosphate + H(+)
- MurF, UDP-N-acetylmuramyl pentapeptide synthase (COG0770; EC 6.3.2.10): AHOG_RS09035 (WP_093940944.1, 500 aa)
  UDP-N-acetyl-alpha-D-muramoyl-L-alanyl-gamma-D-glutamyl-L-lysine + D-alanyl-D-alanine + ATP = UDP-N-acetyl-alpha-D-muramoyl-L-alanyl-gamma-D-glutamyl-L-lysyl-D-alanyl-D-alanine + ADP + phosphate + H(+)
- Rfe, UDP-N-acetylmuramyl pentapeptide phosphotransferase/UDP-N-acetylglucosamine-1-phosphate transferase (COG0472; EC 2.7.8.13): AHOG_RS06785 (WP_093940586.1, 388 aa), AHOG_RS09040 (WP_093940945.1, 357 aa)
  UDP-N-acetyl-alpha-D-muramoyl-L-alanyl-gamma-D-glutamyl-L-lysyl-D-alanyl-D-alanine + di-trans,octa-cis-undecaprenyl phosphate = Mur2Ac(oyl-L-Ala-gamma-D-Glu-L-Lys-D-Ala-D-Ala)-di-trans,octa-cis-undecaprenyl diphosphate + UMP
- MurG, UDP-N-acetylglucosamine:LPS N-acetylglucosamine transferase (COG0707; EC 2.4.1.227): AHOG_RS09055 (WP_093940948.1, 400 aa)
  Mur2Ac(oyl-L-Ala-gamma-D-Glu-L-Lys-D-Ala-D-Ala)-di-trans,octa-cis-undecaprenyl diphosphate + UDP-N-acetyl-alpha-D-glucosamine = beta-D-GlcNAc-(1->4)-Mur2Ac(oyl-L-Ala-gamma-D-Glu-L-Lys-D-Ala-D-Ala)-di-trans,octa-cis-undecaprenyl diphosphate + UDP + H(+)
- MurI, Glutamate racemase (COG0796; EC 5.1.1.3): AHOG_RS06005 (WP_093940464.1, 261 aa)
  L-glutamate = D-glutamate
- DdlA, D-alanine-D-alanine ligase (COG1181; EC 6.3.2.4): AHOG_RS21370 (WP_093942938.1, 451 aa), AHOG_RS23805 (WP_093943318.1, 365 aa), AHOG_RS28110 (WP_093943994.1, 315 aa)
  2 D-alanine + ATP = D-alanyl-D-alanine + ADP + phosphate + H(+)
- Alr, Alanine racemase (COG0787; EC 5.1.1.1): AHOG_RS25910 (WP_093943645.1, 401 aa)
  L-alanine = D-alanine

Pathway or system: Mureine biosynthesis.
